One subsystem of EMBL GEMs Lutibacter oricola DSM 24956, a genome-scale metabolic model of Lutibacter oricola DSM 24956: 3 reactions and 3 genes.
The model file names no subsystems; reactions are grouped by the subsystem or pathway that their identifiers have in BiGG, VMH, KEGG or MetaCyc, so a group may be only a fragment of its pathway.

- ATP + Deoxycytidine -> ADP + DCMP + H+ in the cytosol. Deoxycytidine kinase (EC 2.7.1.145, 2.7.1.213, 2.7.1.74), encoded by WP_090119682.1.
- ATP + Deoxyinosine -> ADP + DIMP in the cytosol. Deoxyinosine kinase, encoded by WP_090119720.1.
- ATP + 2-(Formamido)-N1-(5-phospho-D-ribosyl)acetamidine -> ADP + 5-amino-1-(5-phospho-D-ribosyl)imidazole + H+ + Phosphate in the cytosol. Phosphoribosylaminoimidazole synthetase (EC 6.3.3.1), encoded by WP_090126388.1.

Genes: WP_090119682.1, WP_090119720.1, WP_090126388.1

Subsystem: Nucleotides and nucleic acids